AGORA2 Staphylococcus succinus subsp succinus DSM 14617: Propanoate metabolism
Organism: Staphylococcus succinus subsp succinus DSM 14617
4 reactions and 8 genes.

- Acetoacetate + ATP + CoA → Acetoacetyl-CoA + AMP + Diphosphate in the cytosol. Acetoacetyl Coenzyme A:Acetate Coa-Transferase (EC 6.2.1.16), encoded by unknown gene and (AA913_RS10490 or AA913_RS11190 or AA913_RS07100 or AA913_RS06790).
- ATP + CoA + Propionate → ADP + phosphate + Propanoyl-CoA in the cytosol. Acetate Coenzyme A Ligase (ADP-Forming) (EC 6.2.1.13), encoded by AA913_RS05810 and unknown gene.
- phosphate + Propanoyl-CoA → CoA + Propanoyl phosphate in the cytosol. Phosphate acetyltransferase (EC 2.3.1.8), encoded by AA913_RS07425 or AA913_RS04765.
- ADP + Propanoyl phosphate ⇌ ATP + Propionate in the cytosol. Propionate kinase (EC 2.7.2.1), encoded by AA913_RS05695.